XMP biosynthesis via de novo pathway in Ammoniphilus oxalaticus

Class: Purine metabolism. Proteins placed by automatic annotation (unreviewed entries).

Sub-pathway: XMP from IMP
Step 1 of 1: IMP dehydrogenase (EC 1.1.1.205). Genes: guaB (BEP19_11540, A0A419SGE8)
  IMP + NAD(+) + H2O = XMP + NADH + H(+) [RHEA:11708]
